Galactose metabolism in Streptococcus pseudopneumoniae IS7493
Subsystem of AGORA2 Streptococcus pseudopneumoniae IS7493, a genome-scale metabolic model of Streptococcus pseudopneumoniae IS7493, version 2.01. It holds 11 reactions and 16 genes.

reaction | equation | compartment | EC | gene rule | PMID
6PGALSZ: 6-phospho-beta-galactosidase | Water + Lactose 6-phosphate <=> 6-Phospho-D-galactose + D-glucose | cytosol | 3.2.1.85 | - | -
6PGALSZ2i: 6-phospho-beta-galactosidase | Water + Lactose 6-phosphate <=> 6-Phospho-D-galactose + beta D-glucose | cytosol | 3.2.1.85 | g.23632.CDS.1284 | -
GAL6PI: galactose-6-phosphate isomerase | 6-Phospho-D-galactose <=> D-Tagatose 6-phosphate | cytosol | 5.3.1.26 | g.23632.CDS.1773 or g.23632.CDS.1365 | -
DDPGALA: 2-dehydro-3-deoxy-6-phosphogalactonate aldolase | 2-Dehydro-3-deoxy-D-galactonate 6-phosphate <=> Glyceraldehyde 3-phosphate + Pyruvate | cytosol | 4.1.2.21 | g.23632.CDS.397 | -
TGBPA: Tagatose-bisphosphate aldolase | D-Tagatose 1,6-biphosphate <=> Dihydroxyacetone phosphate + Glyceraldehyde 3-phosphate | cytosol | 4.1.2.40 | g.23632.CDS.1348 | -
LACZ: b-galactosidase | Water + Lactose => D-Galactose + D-glucose | cytosol | 3.2.1.23 | (g.23632.CDS.2214 or g.23632.CDS.103 or g.23632.CDS.373 or g.23632.CDS.2135 or g.23632.CDS.245) or (g.23632.CDS.103 or g.23632.CDS.2214 or g.23632.CDS.373 or g.23632.CDS.2135 or g.23632.CDS.245) | -
GALK: Galactokinase | ATP + D-Galactose => ADP + D-galactopyranose 1-phosphate + proton | cytosol | 2.7.1.6 | g.23632.CDS.1483 | -
GALT: Galactose-1-Phosphate Uridylyltransferase | D-galactopyranose 1-phosphate + proton + UTP <=> Diphosphate + UDP-D-galactose(2-) | cytosol | 2.7.7.10, 2.7.7.64 | g.23632.CDS.1081 or g.23632.CDS.1414 | -
UDPG4E: UDPglucose 4-Epimerase | UDPglucose <=> UDP-D-galactose(2-) | cytosol | 5.1.3.2 | g.23632.CDS.1320 or g.23632.CDS.1726 | -
UGLT: UDPglucose-Hexose-1-Phosphate Uridylyltransferase | D-galactopyranose 1-phosphate + UDPglucose <=> D-Glucose 1-phosphate + UDP-D-galactose(2-) | cytosol | 2.7.7.12 | - | -
GALU: UTP-Glucose-1-Phosphate Uridylyltransferase | D-Glucose 1-phosphate + proton + UTP <=> Diphosphate + UDPglucose | cytosol | 2.7.7.9 | g.23632.CDS.2020 | -

Genes: g.23632.CDS.1284, g.23632.CDS.397, g.23632.CDS.1773, g.23632.CDS.1365, g.23632.CDS.1483, g.23632.CDS.1081, g.23632.CDS.1414, g.23632.CDS.2020, g.23632.CDS.2214, g.23632.CDS.103, g.23632.CDS.373, g.23632.CDS.2135, g.23632.CDS.245, g.23632.CDS.1348, g.23632.CDS.1320, g.23632.CDS.1726